A KEGG organism pathway
Organism: Thiothrix unzii (Prokaryotes > Bacteria > other Gammaproteobacteria > Thiothrix)
The steps and any description are KEGG's general ones. This genome's genes are matched to them by orthology.
Only part of this genome's gene assignments is listed here.

[Genes]
- ligA (J9260_10555): NAD-dependent DNA ligase LigA [K01972; EC 6.5.1.2]
- dnaB (J9260_02345): replicative DNA helicase [K02314; EC 5.6.2.3]
- J9260_06715: DNA primase [K02316; EC 2.7.7.101]
- polA (J9260_16545): DNA polymerase I [K02335; EC 2.7.7.7]
- dnaE (J9260_07360): DNA polymerase III subunit alpha [K02337; EC 2.7.7.7]
- J9260_16345: DNA polymerase III subunit beta [K02338; EC 2.7.7.7]
- J9260_03500: DNA polymerase III subunit chi [K02339; EC 2.7.7.7]
- holA (J9260_05445): DNA polymerase III subunit delta [K02340; EC 2.7.7.7]
- holB (J9260_07975): DNA polymerase III subunit delta' [K02341; EC 2.7.7.7]
- J9260_06590: 3'-5' exonuclease [K02342; EC 2.7.7.7]
- dnaQ (J9260_12050): DNA polymerase III subunit epsilon [K02342; EC 2.7.7.7]
- J9260_17140: DNA polymerase III subunit epsilon [K02342; EC 2.7.7.7]
- dnaX (J9260_12335): DNA polymerase III subunit gamma/tau [K02343; EC 2.7.7.7]
- ssb (J9260_05940): single-stranded DNA-binding protein [K03111]
- J9260_06025: hypothetical protein [K03111]
- ssb (J9260_10075): single-stranded DNA-binding protein [K03111]
- rnhA (J9260_12055): ribonuclease HI [K03469; EC 3.1.26.4]
- rnhB (J9260_09430): ribonuclease HII [K03470; EC 3.1.26.4]

The pathway described above: DNA replication - Thiothrix unzii
KEGG pathway tun03030
Class: Genetic Information Processing > Replication and repair
